FMN biosynthesis in Glutamicibacter soli

Class: Cofactor biosynthesis. Proteins placed by automatic annotation (unreviewed entries).

Sub-pathway: FMN from riboflavin (ATP route)
Step 1 of 1: riboflavin kinase (EC 2.7.1.26); FAD synthase (EC 2.7.7.2). Genes: C1H84_04285 (A0A365YKT7)
  riboflavin + ATP = FMN + ADP + H(+) [RHEA:14357]
  FMN + ATP + H(+) = FAD + diphosphate [RHEA:17237]
